Chloroalkane and chloroalkene degradation - Anoxybacillus gonensis
KEGG pathway agn00625
Organism: Anoxybacillus gonensis (Prokaryotes > Bacteria > Bacilli > Anoxybacillus)
Genes are placed on KEGG's reference pathway by orthology. The organism may not use every step.
Only part of this genome's gene assignments is listed here.
Class: Metabolism > Xenobiotics biodegradation and metabolism

Reactions:
  Chloroacetaldehyde => Chloroacetic acid. Chloroacetaldehyde + NAD+ + H2O <=> Chloroacetic acid + NADH + H+ (R05286, EC 1.2.1.3). Catalysed by aldehyde dehydrogenase (NAD+): AFK25_01430.
  Chloroacetic acid => Glycolate. Chloroacetic acid + H2O <=> Glycolate + Hydrochloric acid (R05287, EC 3.8.1.2). Catalysed by 2-haloacid dehalogenase: AFK25_07315.
  trans-3-Chloro-2-propene-1-ol => trans-3-Chloroallyl aldehyde. trans-3-Chloro-2-propene-1-ol + NAD+ <=> trans-3-Chloroallyl aldehyde + NADH + H+ (R05233, EC 1.1.1.1). Catalysed by acetaldehyde dehydrogenase / alcohol dehydrogenase: AFK25_14395; alcohol dehydrogenase, propanol-preferring: AFK25_01850.
  trans-3-Chloroallyl aldehyde => trans-3-Chloroacrylic acid. trans-3-Chloroallyl aldehyde + H2O <=> trans-3-Chloroacrylic acid + 2 H+ (R05237, EC 1.2.1.3). Catalysed by aldehyde dehydrogenase (NAD+): AFK25_01430.
  cis-3-Chloro-2-propene-1-ol => cis-3-Chloroallyl aldehyde. cis-3-Chloro-2-propene-1-ol + NAD+ <=> cis-3-Chloroallyl aldehyde + NADH + H+ (R05234, EC 1.1.1.1). Catalysed by acetaldehyde dehydrogenase / alcohol dehydrogenase: AFK25_14395; alcohol dehydrogenase, propanol-preferring: AFK25_01850.
  cis-3-Chloroallyl aldehyde => cis-3-Chloroacrylic acid. cis-3-Chloroallyl aldehyde + H2O <=> cis-3-Chloroacrylic acid + 2 H+ (R05238, EC 1.2.1.3). Catalysed by aldehyde dehydrogenase (NAD+): AFK25_01430.
